Osmoregulated periplasmic glucan (OPG) biosynthesis in Pannonibacter phragmitetus

Class: Glycan metabolism. Proteins placed by automatic annotation (unreviewed entries).

Other members. Genes: APZ00_07900 (A0A0U3PID9), APZ00_19880 (A0A0U3PNA0)
